Pathway: Pinene, camphor and geraniol degradation - Microbacterium testaceum
KEGG pathway mts00907
Organism: Microbacterium testaceum (Prokaryotes > Bacteria > Actinomycetota > Microbacterium)
The steps and any description are KEGG's general ones. This genome's genes are matched to them by orthology.
Class: Metabolism > Metabolism of terpenoids and polyketides

## Reactions
7-Methyl-3-oxo-6-octenoyl-CoA => 5-Methylhex-4-enoyl-CoA. 7-Methyl-3-oxo-6-octenoyl-CoA + CoA <=> 5-Methylhex-4-enoyl-CoA + Acetyl-CoA (R08091, EC 2.3.1.16). Catalysed by acetyl-CoA acyltransferase: atoB (MTES_3479).
(2E)-5-Methylhexa-2,4-dienoyl-CoA => 3-Hydroxy-5-methylhex-4-enoyl-CoA. (2E)-5-Methylhexa-2,4-dienoyl-CoA + H2O <=> 3-Hydroxy-5-methylhex-4-enoyl-CoA (R08093, EC 4.2.1.17). Catalysed by enoyl-CoA hydratase: echA8_1 (MTES_1935).
5-Methyl-3-oxo-4-hexenoyl-CoA => 3-Methylcrotonyl-CoA. 5-Methyl-3-oxo-4-hexenoyl-CoA + CoA <=> 3-Methylcrotonyl-CoA + Acetyl-CoA (R08095, EC 2.3.1.16). Catalysed by acetyl-CoA acyltransferase: atoB.
cis-2-Methyl-5-isopropylhexa-2,5-dienoyl-CoA => 3-Hydroxy-2,6-dimethyl-5-methylene-heptanoyl-CoA. cis-2-Methyl-5-isopropylhexa-2,5-dienoyl-CoA + H2O <=> 3-Hydroxy-2,6-dimethyl-5-methylene-heptanoyl-CoA (R06411, EC 4.2.1.17). Catalysed by enoyl-CoA hydratase: echA8_1.
trans-2-Methyl-5-isopropylhexa-2,5-dienoyl-CoA => 3-Hydroxy-2,6-dimethyl-5-methylene-heptanoyl-CoA. trans-2-Methyl-5-isopropylhexa-2,5-dienoyl-CoA + H2O <=> 3-Hydroxy-2,6-dimethyl-5-methylene-heptanoyl-CoA (R06412, EC 4.2.1.17). Catalysed by enoyl-CoA hydratase: echA8_1.
Links (R)-(+)-Citronellal and Citronellate. (R)-(+)-Citronellal + NAD+ + H2O <=> Citronellate + NADH + H+ (R08087, EC 1.2.1.-). Catalysed by citronellol/citronellal dehydrogenase: MTES_1903.
Links (S)-(-)-Citronellal and Citronellate. (S)-(-)-Citronellal + NAD+ + H2O <=> Citronellate + NADH + H+ (R08096, EC 1.2.1.-). Catalysed by citronellol/citronellal dehydrogenase: MTES_1903.
Links beta-Citronellol and (R)-(+)-Citronellal. beta-Citronellol + NAD+ <=> (R)-(+)-Citronellal + NADH + H+ (R10125, EC 1.1.1.-). Catalysed by citronellol/citronellal dehydrogenase: MTES_1903.
Links (-)-Citronellol and (S)-(-)-Citronellal. (-)-Citronellol + NAD+ <=> (S)-(-)-Citronellal + NADH + H+ (R10126, EC 1.1.1.-). Catalysed by citronellol/citronellal dehydrogenase: MTES_1903.
